Pantothenate/CoA biosynthesis in Acuticoccus I52.16.1

Genome GCF_022865125.1 (Alphaproteobacteria); 7 of 13 orthologous groups present.

- PanE, Ketopantoate reductase (COG1893; EC 1.1.1.169): MRB58_RS06040 (WP_244780825.1, 329 aa)
- GadA, Aspartate 1-decarboxylase (COG0076; EC 4.1.1.11): MRB58_RS11775 (WP_244777151.1, 467 aa)
- PanC, Pantothenate synthetase (pantoate--beta-alanine ligase, AMP-forming) (COG0414; EC 6.3.2.1): MRB58_RS03900 (WP_244780400.1, 282 aa)
- CoaA, Pantothenate kinase (COG1072; EC 2.7.1.33): MRB58_RS04000 (WP_244781888.1, 191 aa), MRB58_RS10115 (WP_244781585.1, 327 aa)
- CoaBC, Phosphopantothenoylcysteine synthetase (COG0452; EC 4.1.1.36;EC 6.3.2.5): MRB58_RS09640 (WP_244781500.1, 397 aa)
- CoaD, Phosphopantetheine adenylyltransferase (COG0669; EC 2.7.7.3): MRB58_RS19135 (WP_244778686.1, 169 aa)
- CoaE, Dephospho-CoA kinase (COG0237; EC 2.7.1.24): MRB58_RS09850 (WP_244781537.1, 197 aa)
Not found in this genome: PanB (COG0413), PanD (COG0853), aPPS (COG1701), PanK (COG5146), PoK (COG1829), CAB4 (COG1019)
